MapMan bin: Protein modification > acetylation > NatC N-terminal acetylase complex
Species: Vaccinium macrocarpon
Database: MapMan bin assignment (PLAZA 5.0)
Identifier: 18.2.3
Parent bin: Protein modification > acetylation
Child terms with annotated genes: Protein modification > acetylation > NatC N-terminal acetylase complex > catalytic component NAA30 (1); Protein modification > acetylation > NatC N-terminal acetylase complex > auxiliary component NAA35 (2)

Protein modification > acetylation > NatC N-terminal acetylase complex > catalytic component NAA30 (1):
vmacro01209

Protein modification > acetylation > NatC N-terminal acetylase complex > auxiliary component NAA35 (2):
- vmacro06156
- vmacro06157
